Cell division > plastid division > thylakoid organisation > regulatory protein (THF1)
Chenopodium quinoa, MapMan bin assignment (MapMan store resource 546)

Identifier: 13.5.3.3
Parent bin: Cell division > plastid division > thylakoid organisation

Genes assigned to this bin (4):
aur62037119-ra, aur62032764-ra, aur62032763-ra, aur62037125-ra
